366616.6 (emmamglass/ProbioticsAndWomensHealth): Glutathione metabolism
Organism: Haematobacter missouriensis
11 reactions and 13 genes.
The model file names no subsystems; reactions are grouped by the subsystem or pathway that their identifiers have in BiGG, VMH, KEGG or MetaCyc, so a group may be only a fragment of its pathway.
Identifiers like hml:HmaOT1_17720 are KEGG genes, often of other species, which seem to stand in for this genome's matching genes.

- R-S-Glutathione + H2O <-> R-S-Cysteinylglycine + L-Glutamate in the cytosol. (5-Glutamyl)-peptide:amino-acid 5-glutamyltransferase (EC 2.3.2.2), encoded by hml:HmaOT1_17720 or hml:HmaOT1_16240.
- L-Glutamate + L-Cysteine + ATP -> gamma-Glutamylcysteine + ADP + Phosphate + H+ in the cytosol. Gamma-Glutamylcysteine Synthetase (EC 6.3.2.2), encoded by fre:Franean1_2292 or hml:HmaOT1_03730.
- ATP + Glycine + gamma-Glutamylcysteine -> ADP + Phosphate + GSH + H+ in the cytosol. Glutathione Synthase (EC 6.3.2.3), encoded by hml:HmaOT1_08850.
- H2O2 + 2 GSH -> 2 H2O + Oxidized glutathione in the cytosol. GLUTATHIONE PEROXIDASE 6 (EC 1.11.1.9), encoded by hml:HmaOT1_12355.
- NADPH + H+ + Oxidized glutathione <-> NADP + 2 GSH in the cytosol. Glutathione Reductase (Nadph) (EC 1.6.4.2, 1.8.1.7), encoded by hml:HmaOT1_11630.
- L-Amino acid + GSH <-> (5-L-Glutamyl)-L-amino acid + Cys-Gly in the cytosol. Glutathione:L-Amino-Acid 5-Glutamyltransferase (EC 2.3.2.2), encoded by hml:HmaOT1_17720 or hml:HmaOT1_16240.
- Cys-Gly + H2O <-> Glycine + L-Cysteine in the cytosol. L-cysteinylglycine dipeptidase (EC 3.4.11.1, 3.4.11.2, 3.4.11.23), encoded by hml:HmaOT1_06105 or maga:Mag101_10410 or hml:HmaOT1_09120 or hml:HmaOT1_04410.
- R-S-Cysteinylglycine + H2O <-> R-S-Alanine + Glycine in the cytosol. Cytosol Aminopeptidase (EC 3.4.11.1, 3.4.11.2, 3.4.11.23), encoded by hml:HmaOT1_06105 or maga:Mag101_10410 or hml:HmaOT1_09120 or hml:HmaOT1_04410.
- H2O + GSH <-> L-Glutamate + Cys-Gly in the cytosol. Glutathione Gamma-Glutamylaminopeptidase (EC 2.3.2.2, 3.4.19.13), encoded by hml:HmaOT1_17720 or hml:HmaOT1_16240.
- 5-Oxoproline + 2 H2O + ATP <-> ADP + Phosphate + L-Glutamate + H+ in the cytosol. 5-OXOPROLINASE-(ATP-HYDROLYSING)-RXN (EC 3.5.2.9), encoded by daa:AKL17_3868.
- NADP + Isocitrate -> NADPH + CO2 + 2-Oxoglutarate in the cytosol. Isocitrate Dehydrogenase (Nadp+) (EC 1.1.1.42), encoded by hml:HmaOT1_08455.